EMBL GEMs Microvirgula aerodenitrificans DSM 15089: Reactions with no subsystem
Organism: Microvirgula aerodenitrificans DSM 15089
16 reactions and 13 genes.

1. Arsenate reductase (thioredoxin) (ASR2), EC 1.20.4.4
   Arsenate + Reduced thioredoxin -> Arsenite + H2O + Oxidized thioredoxin  (cytosol)
   Genes: WP_028499772.1

2. CYSS2, EC 2.5.1.47
   O-Acetyl-L-serine + Thiosulfate -> Acetate + S-Sulfo-L-cysteine  (cytosol)
   Genes: WP_028500079.1

3. 3 hydroxyacyl CoA dehydratase  3 hydroxydodecanoyl CoA (ECOAH5_2)
   (S)-3-Hydroxydodecanoyl-CoA <-> H2O + Trans Dodec 2 enoyl CoA  (cytosol)
   Genes: WP_028500169.1 or WP_036385950.1

4. Glutaredoxin reductase (GRXR), EC 1.8.4.2
   Glutaredoxin (oxidized) + 2 Reduced glutathione -> Glutaredoxin (reduced) + Oxidized glutathione  (cytosol)
   Genes: WP_028498059.1 or WP_028500115.1

5. Glutathione peroxidase (GTHPe_1)
   Oxidized glutathione + 2 H2O <-> 2 Reduced glutathione + Hydrogen peroxide  (extracellular space)
   Genes: WP_028498097.1

6. Carboxylic acid dissociation (H2CO3D2)
   H+ + Bicarbonate <-> Carbonic acid  (cytosol)

7. 3 hydroxyacyl CoA dehydrogenase  acetoacetyl CoA (HACD1_2)
   Acetoacetyl-CoA + H+ + NADH <-> NAD+ + S 3 Hydroxybutyryl CoA  (cytosol)
   Genes: WP_028499209.1 or WP_028499753.1

8. 3 hydroxyacyl CoA dehydratase  3 hydroxybutanoyl CoA (ECOAH1_2)
   S 3 Hydroxybutyryl CoA <-> Crotonoyl-CoA + H2O  (cytosol)
   Genes: WP_028500169.1 or WP_036385950.1

9. 3-ketoacyl-CoA thiolase (KAT2), EC 2.3.1.9
   3-Oxohexanoyl-CoA + CoA -> Acetyl-CoA + Butanoyl-CoA  (cytosol)
   Genes: WP_028499207.1

10. Hydroxymethylglutaryl CoA synthase (ir) (HMGCOASi), EC 2.3.3.10
   Acetoacetyl-CoA + Acetyl-CoA + H2O -> CoA + H+ + Hydroxymethylglutaryl CoA  (cytosol)

11. 3-ketoacyl-CoA thiolase (KAT4), EC 2.3.1.9
   3-Oxodecanoyl-CoA + CoA -> Acetyl-CoA + Octanoyl-CoA (n-C8:0CoA)  (cytosol)

12. Phosphoglycerate mutase (PGM_1), EC 5.4.2.12
   3-Phospho-D-glycerate <-> D-Glycerate 2-phosphate  (cytosol)
   Genes: WP_028499979.1

13. Succinyldiaminopimelate transaminase (SDPTAi), EC 2.6.1.17
   L-Glutamate + N-Succinyl-2-L-amino-6-oxoheptanedioate -> 2-Oxoglutarate + N-Succinyl-LL-2,6-diaminoheptanedioate  (cytosol)
   Genes: WP_028499887.1

14. Cystathionine g lyase (CYSTGL_1)
   H2O + L Cystathionine -> 2-Oxobutanoate + L-Cysteine + Ammonium  (cytosol)
   Genes: WP_028497619.1

15. O succinylhomoserine lyase  L cysteine (SHSL1_1)
   L-Cysteine + O-Succinyl-L-homoserine -> H+ + Succinate + L Cystathionine  (cytosol)

16. Biomass reaction (Growth)
   0.000215957 10-Formyltetrahydrofolate + 0.497466 L-Alanine + 0.000215957 S-Adenosyl-L-methionine + 0.286451 L-Arginine + 0.233442 L-Asparagine + 0.233442 L-Aspartate + 52.4155 ATP + 0.00504062 Calcium + 0.00504062 Chloride + 0.000557809 CoA + 9.68419e-05 Co2+ + 0.129292 CTP + 0.000686609 Cu2+ + 0.0886878 L-Cysteine + 0.0253397 DATP + 0.0261638 DCTP + 0.0261638 DGTP + 0.0253397 DTTP + 0.000215957 FAD + 0.00650293 Fe2+ + 0.00756142 Fe3+ + 0.254849 L-Glutamine + 0.254849 L-Glutamate + 0.59329 Glycine + 0.208303 GTP + 47.0666 H2O + 0.0917461 L-Histidine + 0.281354 L-Isoleucine + 0.189029 Potassium + 0.436303 L-Leucine + 0.332324 L-Lysine + 0.148832 L-Methionine + 0.00840103 Magnesium + 0.000215957 5,10-Methylenetetrahydrofolate + 0.000669178 Mn2+ + 9.68419e-05 Menaquinol 8 + 0.00177318 NAD+ + 0.000432883 NADP+ + 0.179414 L-Phenylalanine + 0.214074 L-Proline + 0.000215957 Pyridoxal 5'-phosphate + 0.000215957 Riboflavin + 0.208977 L-Serine + 0.004201 Sulfate + 0.000215957 5,6,7,8-Tetrahydrofolate + 0.000215957 Thiamine diphosphate + 0.245675 L-Threonine + 0.0550478 L-Tryptophan + 0.133541 L-Tyrosine + 0.0968419 Undecaprenyl-diphospho-N-acetylmuramoyl-(N-acetylglucosamine)-L-ala-D-glu-meso-2,6-diaminopimeloyl-D-ala-D-ala + 0.139553 UTP + 0.409798 L-Valine + 0.000330231 Zinc -> 52.2462 ADP + 52.2462 H+ + 52.242 Phosphate + 0.749462 Diphosphate  (cytosol)